Fatty acid beta-oxidation in Streptomonospora alba

Class: Lipid metabolism. Proteins placed by automatic annotation (unreviewed entries).

Member: 3-hydroxyacyl-CoA dehydrogenase (EC 1.1.1.35). Genes: LP52_02110 (A0A0C2JTZ1)
  a (3S)-3-hydroxyacyl-CoA + NAD(+) = a 3-oxoacyl-CoA + NADH + H(+) [RHEA:22432]
